DTDP-L-rhamnose biosynthesis in Paracidovorax wautersii

Class: Carbohydrate biosynthesis. Proteins placed by automatic annotation (unreviewed entries).

Member: dTDP-4-dehydrorhamnose 3,5-epimerase (EC 5.1.3.13). Genes: SAMN04489711_103394 (A0A1I2C5A3)
  dTDP-4-dehydro-6-deoxy-alpha-D-glucose = dTDP-4-dehydro-beta-L-rhamnose [RHEA:16969]
Member: dTDP-4-dehydrorhamnose reductase (EC 1.1.1.133). Genes: SAMN04489711_103396 (A0A1I2C6B9)
  dTDP-beta-L-rhamnose + NADP(+) = dTDP-4-dehydro-beta-L-rhamnose + NADPH + H(+) [RHEA:21796]
